Protein biosynthesis > mRNA quality control > Exon Junction complex (EJC) > peripheral components
Sorghum bicolor, MapMan bin assignment (PLAZA 5.0)

Identifier: 17.3.1.2
Parent bin: Protein biosynthesis > mRNA quality control > Exon Junction complex (EJC)
Child terms with annotated genes: Protein biosynthesis > mRNA quality control > Exon Junction complex (EJC) > peripheral components > component RNPS1 (1); Protein biosynthesis > mRNA quality control > Exon Junction complex (EJC) > peripheral components > component SRm160 (1); Protein biosynthesis > mRNA quality control > Exon Junction complex (EJC) > peripheral components > component PYM (1); Protein biosynthesis > mRNA quality control > Exon Junction complex (EJC) > peripheral components > component ACINUS (1); Protein biosynthesis > mRNA quality control > Exon Junction complex (EJC) > peripheral components > component PININ (1)

Protein biosynthesis > mRNA quality control > Exon Junction complex (EJC) > peripheral components > component RNPS1 (1):
LOC8077388

Protein biosynthesis > mRNA quality control > Exon Junction complex (EJC) > peripheral components > component SRm160 (1):
LOC110436881

Protein biosynthesis > mRNA quality control > Exon Junction complex (EJC) > peripheral components > component PYM (1):
- LOC110431782 (partner of Y14 and mago)

Protein biosynthesis > mRNA quality control > Exon Junction complex (EJC) > peripheral components > component ACINUS (1):
- LOC110431408 (formin-like protein 5)

Protein biosynthesis > mRNA quality control > Exon Junction complex (EJC) > peripheral components > component PININ (1):
LOC8063414
